# SNARE interactions in vesicular transport - Nymphalis io (European peacock)
KEGG pathway niq04130
Organism: Nymphalis io (European peacock) (Eukaryotes > Animals > Insects > Lepidoptera)
Derived from the reference map by orthology, which does not show that the pathway is active here.
Only part of this genome's gene assignments is listed here.
Class: Genetic Information Processing > Folding, sorting and degradation

[Interactions and regulation (reference wiring, genes placed by orthology)]
- 126768229 [VAMP2]/126776435 [VAMP2]/126776444 [VAMP2] activates Syx1A.
- Ykt6 activates the complex of Vti1a + Syx7.
- Bet1 activates the complex of Sec22 + Membrin + Syx5.
- Sec22 activates the complex of Sec20 + Use1 + Syx18.

[Genes]
- Syx1A (126769871): syntaxin-1A isoform X1 [K04560]
- Syx7 (126780363): syntaxin-7 [K08488]
- Syx16 (126777097): syntaxin-16 [K08489]
- Syx5 (126771142): syntaxin-5 [K08490]
- Syx17 (126778545): uncharacterized protein LOC126778545 isoform X1 [K08491]
- Syx18 (126773283): syntaxin-18 [K08492]
- Vti1a (126771679): vesicle transport through interaction with t-SNAREs homolog 1A [K08493]
- Gos28 (126775388): Golgi SNAP receptor complex member 1 [K08495]
- Membrin (126778860): probable Golgi SNAP receptor complex member 2 [K08496]
- Sec20 (126770077): vesicle transport protein SEC20 [K08497]
- Syx6 (126780521): syntaxin-6 [K08498]
- Bet1 (126773910): BET1 homolog [K08504]
- Use1 (126775127): vesicle transport protein USE1 [K08507]
- Snap29 (126775232): synaptosomal-associated protein 29 [K08509]
- Vamp7 (126781865): vesicle-associated membrane protein 7 [K08515]
- Ykt6 (126769709): synaptobrevin homolog YKT6 [K08516]
- Sec22 (126778352): vesicle-trafficking protein SEC22b-B [K08517]
- 126768229: synaptobrevin-1-like [K13504]
- 126776435: neuronal synaptobrevin-like isoform X1 [K13504]
- 126776444: neuronal synaptobrevin-like [K13504]
